glutathione-peroxide redox reactions

Organism: Arabidopsis lyrata
Source: AlyrataCyc enzyme list, placed on PMN pathways by enzyme name (computationally predicted pathway/genome database)

Identifier: PWY-4081
Pathway class: Reductant Biosynthesis
Evidence in the reference record: computational

Summary (from the reference record of this pathway):
General background: Within their life cycle plants are constantly confronted with the production of reactive oxygen species (ROS) generated in several metabolic processes such as photosynthesis and respiration. Plants have developed a sophisticated defense system including non-enzymatic and highly efficient enzymatic mechanisms to be protected from oxidative damage [PMID 11867229]. Thiols such as the main thiol and reductant in plants glutathione are involved in the detoxification of ROS and related stress factors maintaining the redox balance of the cell (see γ-glutamyl cycle). About the pathway: This pathway shows the reduction of various molecules such as peroxides, or protein-disulfides that are formed from two molecules of glutathione (GSH) and are condensed into the oxidized form of glutathione disulfide (GSSG). The Arabidopsis genome contains a small group of 8 genes encoding for glutathione peroxidases (GLX1-8) which have been shown to be expressed in various cell compartments [PMID 14617062] [PMID 17096689]. Amongst those GLX6 has been demonstrated to catalyze the reduction of hydroperoxides of phospholipids, hence acting as a phospholipid hydroperoxide glutathione peroxidase (PHGPX) (EC 1.11.1.12) in both mitochondria and cytosol [PMID 9511228] [PMID 14617062]. The exact molecular function of most of the remaining glutathione peroxidases remain to be experimentally verified, but it has been suggested that those isoenzymes may function to detoxify hydrogen peroxide using thioredoxin instead of glutathione [PMID 17096689]. The back reaction from GSSG to GSH is catalyzed by glutathione reductase. The gene encoding this enzyme has been identified and characterized in Arabidopsis thaliana. Genomic southern analysis indicates that GR exists as a single copy gene in Arabidopsis thaliana.

Reactions in order:
1. 2 glutathione + hydrogen peroxide => glutathione disulfide + 2 H2O (EC 1.11.1.9; GLUTATHIONE-PEROXIDASE-RXN)
   enzyme: glutathione peroxidase, encoded by AL7G20100, AL6G46180, AL762U10010, AL4G42030, AL2G11760, AL4G16210, AL4G47740, AL5G45900, AL4G25810, AL4G25820, AL4G26830
   follows step 3
2. 2 glutathione + a hydroperoxy-fatty-acyl-[lipid] => glutathione disulfide + a hydroxy-fatty-acyl-[lipid] + H2O (EC 1.11.1.12; 1.11.1.12-RXN)
   enzyme: glutathione peroxidase, encoded by AL7G20100, AL6G46180, AL762U10010, AL4G42030, AL2G11760, AL4G16210, AL4G47740, AL5G45900, AL4G25810, AL4G25820, AL4G26830
   follows step 3
3. glutathione disulfide + NADPH + H+ => 2 glutathione + NADP+ (EC 1.8.1.7; GLUTATHIONE-REDUCT-NADPH-RXN)
   enzyme: glutathione reductase, encoded by AL3G35530, AL3G39090, AL5G35740, AL4G47450, AL39U10030
   follows step 1

Genes (16): AL7G20100, AL6G46180, AL762U10010, AL4G42030, AL2G11760, AL4G16210, AL4G47740, AL5G45900, AL4G25810, AL4G25820, AL4G26830, AL3G35530, AL3G39090, AL5G35740, AL4G47450, AL39U10030
